Carbohydrate-active enzymes of one genome, by CAZy family (locus or protein name [GenBank protein]).
Glycoside Hydrolases (GH) in 17 proteins; GlycosylTransferases (GT) in 28 proteins; Carbohydrate Esterases (CE) in 3 proteins; Carbohydrate-Binding Modules (CBM) in 5 proteins

GH1
  ESP48_00560 (fragment) [QAU28914.1]
  ESP48_00565 (fragment) [QAU28915.1]
  ESP48_00575 (fragment) [QAU28916.1]
GH2
  ESP48_02110 [QAU29168.1]
GH13
  ESP48_02760 [QAU29274.1]
  ESP48_00460 (fragment) [QAU30378.1]
  ESP48_02190 (fragment) [QAU29180.1]
GH23
  ESP48_08910 [QAU30269.1]
GH25
  ESP48_00470 (fragment) [QAU28898.1]
  ESP48_08650 [QAU30223.1]
GH32
  ESP48_03720 [QAU29440.1]
GH66
  ESP48_06050 (fragment) [QAU29779.1]
GH73
  ESP48_09350 [QAU30338.1]
  ESP48_07630 [QAU30045.1]
  ESP48_05820 [QAU29755.1]
GH77
  ESP48_00390 (MalQ) [QAU28887.1]
GHnc
  ESP48_05000 [QAU29650.1]
GT2
  ESP48_02480 [QAU29229.1]
  ESP48_00650 [QAU28927.1]
  ESP48_02475 [QAU29228.1]
  ESP48_02450 [QAU29224.1]
  ESP48_02500 [QAU29233.1]
  ESP48_02470 [QAU30397.1]
GT2+GT8
  ESP48_02005 [QAU29155.1]
GT4
  ESP48_07240 (GtfA) [QAU29978.1]
  ESP48_08000 [QAU30108.1]
  ESP48_03205 (fragment) [QAU29354.1]
  ESP48_00630 [QAU28923.1]
  ESP48_07995 [QAU30107.1]
  ESP48_02455 [QAU29225.1]
  ESP48_00660 [QAU28928.1]
  ESP48_00665 [QAU28929.1]
  ESP48_02435 [QAU29221.1]
GT8
  ESP48_03210 (fragment) [QAU29355.1]
  ESP48_07245 (GtfB) [QAU29979.1]
GT28
  ESP48_08785 [QAU30247.1]
GT35
  ESP48_00385 (GlgP) [QAU28886.1]
GT51
  ESP48_06310 [QAU29823.1]
  ESP48_06390 [QAU29837.1]
  ESP48_04375 [QAU29548.1]
GT119
  ESP48_07580 [QAU30035.1]
  ESP48_01245 [QAU29032.1]
GTnc
  ESP48_04920 [QAU29637.1]
  ESP48_02460 (fragment) [QAU29226.1]
CE4
  ESP48_02875 (fragment) [QAU29294.1]
  ESP48_02880 (fragment) [QAU30402.1]
CE9
  ESP48_07650 (NagA) [QAU30048.1]
CBM41+CBM48
  ESP48_02195 (fragment) [QAU29181.1]
CBM50
  ESP48_08620 [QAU30217.1]
  ESP48_07365 [QAU29999.1]
  ESP48_05005 [QAU29651.1]

This is Streptococcus thermophilus IDCC2201.